Biosynthesis of siderophore group nonribosomal peptides - Streptomyces cadmiisoli
KEGG pathway scad01053
Organism: Streptomyces cadmiisoli (Prokaryotes > Bacteria > Actinomycetota > Streptomyces)
Genes are placed on KEGG's reference pathway by orthology. The organism may not use every step.
Class: Metabolism > Metabolism of terpenoids and polyketides

Reactions:
(2S,3S)-2,3-Dihydro-2,3-dihydroxybenzoate => 2,3-Dihydroxybenzoate. (2S,3S)-2,3-Dihydro-2,3-dihydroxybenzoate + NAD+ <=> 2,3-Dihydroxybenzoate + NADH + H+ (R01505, EC 1.3.1.28). Catalysed by 2,3-dihydro-2,3-dihydroxybenzoate dehydrogenase: DN051_13630, DN051_33900, DN051_37355.
2,3-Dihydroxybenzoate => Enterochelin. 6 ATP + 3 2,3-Dihydroxybenzoate + 3 L-Serine <=> Enterochelin + 6 AMP + 6 Diphosphate (R07644, EC 6.3.2.14). Catalysed by enterobactin synthetase component D / holo-[acyl-carrier protein] synthase: DN051_08870.

Other genes on the map:
/: holo-[acyl-carrier protein] synthase [EC:6.3.2.14 2.7.8.7]
DN051_01415: hypothetical protein [K04780; EC 6.2.1.66]
